One subsystem of 16bestgem Fragilariopsis cylindrus, a genome-scale metabolic model of Fragilariopsis cylindrus: 3 reactions and 13 genes.

reaction | equation | compartment | EC | gene rule | PMID
3-oxo-(11Z)-icos-11-enoyl-CoA synthase | malonyl-CoA + oleoyl-CoA + H+ → (11Z)-3-oxoicosa-11-enoyl-CoA + CO2 + CoA | cytosol | - | (FRACYDRAFT_268497 and FRACYDRAFT_182629) or (FRACYDRAFT_213003) or (FRACYDRAFT_273692) or (FRACYDRAFT_177742) or (FRACYDRAFT_241763) or (FRACYDRAFT_160859) | -
RXN-14484 | (11Z)-3-oxoicosa-11-enoyl-CoA + NADPH + H+ → 3R-hydroxy-(11Z)-eicos-11-enoyl-CoA + NADP+ | cytosol | - | (FRACYDRAFT_143485 and FRACYDRAFT_197157) or (FRACYDRAFT_208887) or (FRACYDRAFT_262975) | -
RXN-14486 | (2E,11Z)-icosa-2,11-dienoyl-CoA + NADPH + H+ → (11Z)-icosenoyl-CoA + NADP+ | cytosol | - | (FRACYDRAFT_184626) or (FRACYDRAFT_186602) | -

Genes: FRACYDRAFT_268497, FRACYDRAFT_182629, FRACYDRAFT_213003, FRACYDRAFT_273692, FRACYDRAFT_177742, FRACYDRAFT_241763, FRACYDRAFT_160859, FRACYDRAFT_143485, FRACYDRAFT_197157, FRACYDRAFT_208887, FRACYDRAFT_262975, FRACYDRAFT_184626, FRACYDRAFT_186602

Subsystem: (9Z)-tricosene biosynthesis